Propanoate metabolism - Yersinia pseudotuberculosis IP 31758 (serotype O:1b)
KEGG pathway ypi00640
Organism: Yersinia pseudotuberculosis IP 31758 (serotype O:1b) (Prokaryotes > Bacteria > Enterobacteria > Yersinia)
Derived from the reference map by orthology, which does not show that the pathway is active here.
Class: Metabolism > Carbohydrate metabolism

Reactions:
- Propenoyl-CoA <=> 3-Hydroxypropionyl-CoA. 3-Hydroxypropionyl-CoA <=> Propenoyl-CoA + H2O (R03045, EC 4.2.1.17). Catalysed by 3-hydroxyacyl-CoA dehydrogenase / enoyl-CoA hydratase / 3-hydroxybutyryl-CoA epimerase: fadJ (YpsIP31758_1400); 3-hydroxyacyl-CoA dehydrogenase / enoyl-CoA hydratase / 3-hydroxybutyryl-CoA epimerase / enoyl-CoA isomerase: fadB (YpsIP31758_0283).
- 3-Oxopropanoate => Acetyl-CoA. 3-Oxopropanoate + CoA + NAD+ <=> Acetyl-CoA + CO2 + NADH + H+ (R00705, EC 1.2.1.18, 1.2.1.27). Catalysed by malonate-semialdehyde dehydrogenase (acetylating) / methylmalonate-semialdehyde dehydrogenase: mmsA (YpsIP31758_2977).
- 3-Oxopropanoate => Acetyl-CoA. 3-Oxopropanoate + CoA + NADP+ <=> Acetyl-CoA + CO2 + NADPH + H+ (R00706, EC 1.2.1.18). Catalysed by malonate-semialdehyde dehydrogenase (acetylating) / methylmalonate-semialdehyde dehydrogenase: mmsA.
- (Z)-But-2-ene-1,2,3-tricarboxylate <=> (2S,3R)-3-Hydroxybutane-1,2,3-tricarboxylate. (2S,3R)-3-Hydroxybutane-1,2,3-tricarboxylate <=> (Z)-But-2-ene-1,2,3-tricarboxylate + H2O (R04425, EC 4.2.1.99). Catalysed by aconitate hydratase 2 / 2-methylisocitrate dehydratase: acnB (YpsIP31758_3359); aconitate hydratase A / 2-methylisocitrate dehydratase: acnA (YpsIP31758_1920).
- (2S,3R)-3-Hydroxybutane-1,2,3-tricarboxylate <=> Succinate. (2S,3R)-3-Hydroxybutane-1,2,3-tricarboxylate <=> Pyruvate + Succinate (R00409, EC 4.1.3.30). Catalysed by isocitrate/methylisocitrate lyase: aceA (YpsIP31758_0295).
- Propanoyl-CoA <=> Propionyladenylate. Propionyladenylate + CoA <=> AMP + Propanoyl-CoA (R00926, EC 6.2.1.1). Catalysed by acetyl-CoA synthetase: acsA (YpsIP31758_3835).
- Propionyladenylate <=> Propanoate. ATP + Propanoate <=> Diphosphate + Propionyladenylate (R01354, EC 6.2.1.1). Catalysed by acetyl-CoA synthetase: acsA.
- Propanoyl phosphate <=> Propanoyl-CoA. Propanoyl-CoA + Orthophosphate <=> Propanoyl phosphate + CoA (R00921, EC 2.3.1.8). Catalysed by phosphate acetyltransferase: pta (YpsIP31758_1442).
- 2-Oxobutanoate <=> Propanoyl-CoA. 2-Oxobutanoate + CoA <=> Propanoyl-CoA + Formate (R06987, EC 2.3.1.54). Catalysed by formate C-acetyltransferase: pflB (YpsIP31758_2589).
- Enzyme N6-(dihydrolipoyl)lysine => Enzyme N6-(lipoyl)lysine. Enzyme N6-(dihydrolipoyl)lysine + NAD+ <=> Enzyme N6-(lipoyl)lysine + NADH + H+ (R07618, EC 1.8.1.4). Catalysed by dihydrolipoyl dehydrogenase: YpsIP31758_0135, lpdA (YpsIP31758_3360).
- Propanoate <=> Propanoyl phosphate. ATP + Propanoate <=> ADP + Propanoyl phosphate (R01353, EC 2.7.2.1). Catalysed by acetate kinase: ackA (YpsIP31758_1443).
- Propenoyl-CoA => Propanoyl-CoA. Propanoyl-CoA + NADP+ <=> Propenoyl-CoA + NADPH + H+ (R00919, EC 1.3.1.-). Catalysed by acrylyl-CoA reductase (NADPH): YpsIP31758_0396.
- beta-Alanine <=> 3-Oxopropanoate. beta-Alanine + 2-Oxoglutarate <=> 3-Oxopropanoate + L-Glutamate (R00908, EC 2.6.1.19). Catalysed by 4-aminobutyrate aminotransferase: gabT (YpsIP31758_1218).
- Acetyl-CoA => Malonyl-CoA. ATP + Acetyl-CoA + HCO3- <=> ADP + Orthophosphate + Malonyl-CoA (R00742, EC 6.4.1.2). Catalysed by acetyl-CoA carboxylase, biotin carboxylase subunit: accC (YpsIP31758_0391); acetyl-CoA carboxylase carboxyl transferase subunit alpha: accA (YpsIP31758_1029); acetyl-CoA carboxylase carboxyl transferase subunit beta: accD (YpsIP31758_1422); acetyl-CoA carboxylase biotin carboxyl carrier protein: accB (YpsIP31758_0392).
- (S)-Methylmalonate semialdehyde => Propanoyl-CoA. (S)-Methylmalonate semialdehyde + CoA + NAD+ <=> Propanoyl-CoA + CO2 + NADH + H+ (R00935, EC 1.2.1.27). Catalysed by malonate-semialdehyde dehydrogenase (acetylating) / methylmalonate-semialdehyde dehydrogenase: mmsA.
- Succinate <=> Succinyl-CoA. ATP + Succinate + CoA <=> ADP + Orthophosphate + Succinyl-CoA (R00405, EC 6.2.1.5). Catalysed by succinyl-CoA synthetase alpha subunit: sucD (YpsIP31758_2878); succinyl-CoA synthetase beta subunit: sucC (YpsIP31758_2879).
- Glycerone phosphate => Methylglyoxal. Glycerone phosphate <=> Methylglyoxal + Orthophosphate (R01016, EC 4.2.3.3). Catalysed by methylglyoxal synthase: mgsA (YpsIP31758_2535).
- Methylglyoxal => Hydroxyacetone. Methylglyoxal + NADPH + H+ <=> Hydroxyacetone + NADP+ (R02528, EC 1.1.1.-). Catalysed by NADP-dependent alcohol dehydrogenase: YpsIP31758_0587.
